A KEGG organism pathway
Organism: Paraburkholderia caffeinilytica (Prokaryotes > Bacteria > Betaproteobacteria > Paraburkholderia)
Genes are placed on KEGG's reference pathway by orthology. The organism may not use every step.

## Genes
  DSC91_006281: molecular chaperone HtpG [K04079]
  DSC91_0012: tRNA-Met [K14230]
  DSC91_0026: tRNA-Met [K14230]
  DSC91_0052: tRNA-Met [K14230]
  DSC91_005911: molecular chaperone DnaK [K04043]
  DSC91_000006: molecular chaperone GroEL [K04077; EC 5.6.1.7]
  DSC91_006025: molecular chaperone GroEL [K04077; EC 5.6.1.7]
  DSC91_007582: molecular chaperone GroEL [K04077; EC 5.6.1.7]

The pathway described above: Integrated stress response (ISR) signaling pathway - Paraburkholderia caffeinilytica
KEGG pathway pcaf04156
Class: Cellular Processes > Cell growth and death
